Organism: Natrarchaeobius chitinivorans. Proteins placed by automatic annotation (unreviewed entries).

Sub-pathway: L-isoleucine from 2-oxobutanoate
Step 1 of 4: acetolactate synthase (EC 2.2.1.6). Genes: ilvB (EA473_20470, A0A3N6P575)
  2 pyruvate + H(+) = (2S)-2-acetolactate + CO2 [RHEA:25249]
Step 2 of 4: ketol-acid reductoisomerase (NADP(+)) (EC 1.1.1.86); ketol-acid reductoisomerase [NAD(P)(+)] (EC 1.1.1.383); ketol-acid reductoisomerase (NAD(+)) (EC 1.1.1.382). Genes: ilvC (EA473_20480, A0A3N6LQU0)
  (2R)-2,3-dihydroxy-3-methylbutanoate + NADP(+) = (2S)-2-acetolactate + NADPH + H(+) [RHEA:22068]
  (2R,3R)-2,3-dihydroxy-3-methylpentanoate + NADP(+) = (S)-2-ethyl-2-hydroxy-3-oxobutanoate + NADPH + H(+) [RHEA:13493]
  (2R)-2,3-dihydroxy-3-methylbutanoate + NAD(+) = (2S)-2-acetolactate + NADH + H(+) [RHEA:30627]
Step 3 of 4: dihydroxy-acid dehydratase (EC 4.2.1.9). Genes: ilvD (EA473_06340, A0A3N6MMV1)
  (2R,3R)-2,3-dihydroxy-3-methylpentanoate = (S)-3-methyl-2-oxopentanoate + H2O [RHEA:27694]
  (2R)-2,3-dihydroxy-3-methylbutanoate = 3-methyl-2-oxobutanoate + H2O [RHEA:24809]
Step 4 of 4: branched-chain-amino-acid transaminase (EC 2.6.1.42). Genes: ilvE (EA473_17675, A0A3N6ME28)
  L-leucine + 2-oxoglutarate = 4-methyl-2-oxopentanoate + L-glutamate [RHEA:18321]
  L-isoleucine + 2-oxoglutarate = (S)-3-methyl-2-oxopentanoate + L-glutamate [RHEA:24801]
  L-valine + 2-oxoglutarate = 3-methyl-2-oxobutanoate + L-glutamate [RHEA:24813]

Not placed at a step:
Other members. Genes: ilvN (EA473_20475, A0A3N6MAP8), EA473_05415 (A0A3N6MHY8)

Pathway: L-isoleucine biosynthesis (amino-acid biosynthesis) in Natrarchaeobius chitinivorans.
